# RNA degradation - Cellulomonas shaoxiangyii
KEGG pathway celz03018
Organism: Cellulomonas shaoxiangyii (Prokaryotes > Bacteria > Actinomycetota > Cellulomonas)
The steps and any description are KEGG's general ones. This genome's genes are matched to them by orthology.
Class: Genetic Information Processing > Folding, sorting and degradation

The correct processing, quality control and turnover of cellular RNA molecules are critical to many aspects in the expression of genetic information. In eukaryotes, two major pathways of mRNA decay exist and both pathways are initiated by poly(A) shortening of the mRNA. In the 5' to 3' pathway, this is followed by decapping which then permits the 5' to 3' exonucleolytic degradation of transcripts. In the 3' to 5' pathway, the exosome, a large multisubunit complex, plays a key role. The exosome exists in archaeal cells, too. In bacteria, endoribonuclease E, a key enzyme involved in RNA decay and processing, organizes a protein complex called degradosome. RNase E or R interacts with the phosphate-dependent exoribonuclease polynucleotide phosphorylase, DEAD-box helicases, and additional factors in the RNA-degrading complex.

[Genes]
  E5225_06195: ribonuclease E/G [K08300; EC 3.1.26.12]
  E5225_13515: phosphopyruvate hydratase [K01689; EC 4.2.1.11]
  E5225_10630: polyribonucleotide nucleotidyltransferase [K00962; EC 2.7.7.8]
  E5225_08450: DEAD/DEAH box helicase [K05592; EC 5.6.2.7]
  recQ (E5225_02540): DNA helicase RecQ [K03654; EC 5.6.2.4]
  E5225_10200: RecQ family ATP-dependent DNA helicase [K03654; EC 5.6.2.4]
  E5225_12720: transcription termination factor Rho [K03628]
  rny (E5225_10520): ribonuclease Y [K18682; EC 3.1.-.-]
  E5225_10585: ribonuclease J [K12574; EC 3.1.-.-]
  dnaK (E5225_15380): molecular chaperone DnaK [K04043]
  groL (E5225_14425): chaperonin GroEL [K04077; EC 5.6.1.7]
  E5225_03670: RNA degradosome polyphosphate kinase [K00937; EC 2.7.4.1]
  E5225_17260: CCA tRNA nucleotidyltransferase [K00970; EC 2.7.7.19]
